Organism: Coraliomargarita sinensis. Proteins placed by automatic annotation (unreviewed entries).

Sub-pathway: L-histidine from 5-phospho-alpha-D-ribose 1-diphosphate
Step 1 of 9: ATP phosphoribosyltransferase (EC 2.4.2.17). Genes: hisG (DDZ13_02770, A0A317ZGY2)
  1-(5-phospho-beta-D-ribosyl)-ATP + diphosphate = 5-phospho-alpha-D-ribose 1-diphosphate + ATP [RHEA:18473]
Step 3 of 9: phosphoribosyl-AMP cyclohydrolase (EC 3.5.4.19). Genes: DDZ13_01735 (A0A317ZP31)
  1-(5-phospho-beta-D-ribosyl)-5'-AMP + H2O = 1-(5-phospho-beta-D-ribosyl)-5-[(5-phospho-beta-D-ribosylamino)methylideneamino]imidazole-4-carboxamide [RHEA:20049]
Step 5 of 9: imidazole glycerol-phosphate synthase (EC 4.3.2.10). Genes: hisF (DDZ13_06860, A0A317ZJ51)
  5-[(5-phospho-1-deoxy-D-ribulos-1-ylimino)methylamino]-1-(5-phospho-beta-D-ribosyl)imidazole-4-carboxamide + L-glutamine = D-erythro-1-(imidazol-4-yl)glycerol 3-phosphate + 5-amino-1-(5-phospho-beta-D-ribosyl)imidazole-4-carboxamide + L-glutamate + H(+) [RHEA:24793]
Step 5 of 9: imidazole glycerol-phosphate synthase (EC 4.3.2.10); glutaminase (EC 3.5.1.2). Genes: hisH (DDZ13_02475, A0A317ZNE8)
  5-[(5-phospho-1-deoxy-D-ribulos-1-ylimino)methylamino]-1-(5-phospho-beta-D-ribosyl)imidazole-4-carboxamide + L-glutamine = D-erythro-1-(imidazol-4-yl)glycerol 3-phosphate + 5-amino-1-(5-phospho-beta-D-ribosyl)imidazole-4-carboxamide + L-glutamate + H(+) [RHEA:24793]
  L-glutamine + H2O = L-glutamate + NH4(+) [RHEA:15889]
Step 6 of 9: imidazoleglycerol-phosphate dehydratase (EC 4.2.1.19). Genes: hisB (DDZ13_05840, A0A317ZI91)
  D-erythro-1-(imidazol-4-yl)glycerol 3-phosphate = 3-(imidazol-4-yl)-2-oxopropyl phosphate + H2O [RHEA:11040]
Step 7 of 9: histidinol-phosphate transaminase (EC 2.6.1.9). Genes: hisC (DDZ13_02085, A0A317ZIY2), hisC (DDZ13_05845, A0A317ZKD6)
  L-histidinol phosphate + 2-oxoglutarate = 3-(imidazol-4-yl)-2-oxopropyl phosphate + L-glutamate [RHEA:23744]
Step 8 of 9: histidinol-phosphatase (EC 3.1.3.15). Genes: DDZ13_07295 (A0A317ZKJ0)
  L-histidinol phosphate + H2O = L-histidinol + phosphate [RHEA:14465]

Pathway: L-histidine biosynthesis (amino-acid biosynthesis) in Coraliomargarita sinensis.
